Organism: Desulfopila IMCC35008, genome GCF_010646885.2 (Thermodesulfobacteriota); 13 of 21 orthologous groups of one pathway present.

- SUI1, Translation initiation factor 1 (eIF-1/SUI1) (COG0023): GA520_RS12650 (WP_163340524.1, 119 aa)
- TufA, Translation elongation factor EF-Tu, a GTPase (COG0050): GA520_RS02370 (WP_163339978.1, 396 aa), GA520_RS02440 (WP_163339989.1, 396 aa)
- Pth, Peptidyl-tRNA hydrolase (COG0193; EC 3.1.1.29): GA520_RS05140 (WP_163339622.1, 197 aa)
  an N-acyl-L-alpha-aminoacyl-tRNA + H2O = an N-acyl-L-amino acid + a tRNA + H(+)
- PrfA, Protein chain release factor RF1 (COG0216): GA520_RS05170 (WP_163339762.1, 356 aa)
- Efp, Translation elongation factor P (EF-P)/translation initiation factor 5A (eIF-5A) (COG0231): GA520_RS00510 (WP_163337075.1, 187 aa)
- Tsf, Translation elongation factor EF-Ts (COG0264): GA520_RS02605 (WP_163340020.1, 199 aa)
- InfC, Translation initiation factor IF-3 (COG0290): GA520_RS05570 (WP_240910271.1, 151 aa)
- InfA, Translation initiation factor IF-1 (COG0361): GA520_RS02560 (WP_163340012.1, 78 aa)
- FusA, Translation elongation factor EF-G, a GTPase (COG0480): GA520_RS02435 (WP_163339988.1, 692 aa), GA520_RS10630 (WP_163336629.1, 686 aa), GA520_RS16010 (WP_163338637.1, 694 aa)
- InfB, Translation initiation factor IF-2, a GTPase (COG0532): GA520_RS13620 (WP_163338366.1, 952 aa)
- PrfB, Protein chain release factor PrfB (COG1186): GA520_RS15965 (WP_163338645.1, 143 aa), GA520_RS17200 (WP_205749250.1, 368 aa)
- SelB, Selenocysteine-specific translation elongation factor SelB (COG3276): GA520_RS09295 (WP_163336874.1, 643 aa)
- PrfC, Peptide chain release factor RF-3 (COG4108): GA520_RS04505 (WP_163339736.1, 528 aa)
Not found in this genome: SUI2 (COG1093), GCD2 (COG1184), eRF1 (COG1503), GCD7 (COG1601), TIF6 (COG1976), EFB1 (COG2092), TEF1 (COG5256), GCD11 (COG5257)

Pathway or system: Translation factors.
